Organism: Amycolatopsis japonica. Proteins placed by automatic annotation (unreviewed entries).

Other members. Genes: AJAP_15500 (A0A075UU04), AJAP_06410 (A0A075UVE2), AJAP_32090 (A0A075UYD2), AJAP_32095 (A0A075V226), AJAP_32100 (A0A075V402), AJAP_32080 (A0A075V8P9)

Pathway: vancomycin biosynthesis (antibiotic biosynthesis) in Amycolatopsis japonica.
